L-leucine degradation in Strigamia maritima

Class: Amino-acid degradation. Proteins placed by automatic annotation (unreviewed entries).

Sub-pathway: (S)-3-hydroxy-3-methylglutaryl-CoA from 3-isovaleryl-CoA
Step 1 of 3: isovaleryl-CoA dehydrogenase (EC 1.3.8.4); short-chain acyl-CoA dehydrogenase (EC 1.3.8.1). Genes: SMAR010281 (T1J989)
  3-methylbutanoyl-CoA + oxidized [electron-transfer flavoprotein] + H(+) = 3-methylbut-2-enoyl-CoA + reduced [electron-transfer flavoprotein] [RHEA:12276]
  hexanoyl-CoA + oxidized [electron-transfer flavoprotein] + H(+) = (2E)-hexenoyl-CoA + reduced [electron-transfer flavoprotein] [RHEA:43464]
  pentanoyl-CoA + oxidized [electron-transfer flavoprotein] + H(+) = (2E)-pentenoyl-CoA + reduced [electron-transfer flavoprotein] [RHEA:43456]
  butanoyl-CoA + oxidized [electron-transfer flavoprotein] + H(+) = (2E)-butenoyl-CoA + reduced [electron-transfer flavoprotein] [RHEA:24004]
Step 2 of 3: methylcrotonoyl-CoA carboxylase (EC 6.4.1.4). Genes: SMAR008531 (T1J4J5)
  3-methylbut-2-enoyl-CoA + hydrogencarbonate + ATP = 3-methyl-(2E)-glutaconyl-CoA + ADP + phosphate + H(+) [RHEA:13589]
